S-adenosyl-L-methionine biosynthesis in Candidatus Rickettsiella viridis

Class: Amino-acid biosynthesis. Proteins placed by automatic annotation (unreviewed entries).

Sub-pathway: S-adenosyl-L-methionine from L-methionine
Step 1 of 1: methionine adenosyltransferase (EC 2.5.1.6). Genes: metK (RVIR1_14450, A0A2Z5UW83)
  L-methionine + ATP + H2O = S-adenosyl-L-methionine + phosphate + diphosphate [RHEA:21080]
